Ergosterol biosynthesis in Aspergillus sydowii CBS 593.65

Class: Steroid metabolism. Proteins placed by automatic annotation (unreviewed entries).

Other members. Genes: ASPSYDRAFT_144504 (A0A1L9TSK6)
